MapMan bin: Multi-process regulation > Programmed Cell Death (PCD) system > CPR5-CKI signalling pathway
Species: Lactuca sativa
Database: MapMan bin assignment (PLAZA 5.0)
Identifier: 27.2.9
Parent bin: Multi-process regulation > Programmed Cell Death (PCD) system
Child terms with annotated genes: Multi-process regulation > Programmed Cell Death (PCD) system > CPR5-CKI signalling pathway > regulatory nucleoporin (CPR5) (1); Multi-process regulation > Programmed Cell Death (PCD) system > CPR5-CKI signalling pathway > cyclin-dependent kinase inhibitor (SIM) (4)

Multi-process regulation > Programmed Cell Death (PCD) system > CPR5-CKI signalling pathway > regulatory nucleoporin (CPR5) (1):
- Lsat_1_v5_gn_2_65461

Multi-process regulation > Programmed Cell Death (PCD) system > CPR5-CKI signalling pathway > cyclin-dependent kinase inhibitor (SIM) (4):
Lsat_1_v5_gn_2_99160, Lsat_1_v5_gn_2_99921, Lsat_1_v5_gn_8_22700, Lsat_1_v5_gn_9_70641
